MapMan bin: Enzyme classification > EC_5 isomerases
Species: Eucalyptus grandis
Database: MapMan bin assignment (PLAZA 5.0)
Identifier: 50.5
Parent bin: Enzyme classification
Child terms with annotated genes: Enzyme classification > EC_5 isomerases > EC_5.2 cis-trans-isomerase (4); Enzyme classification > EC_5 isomerases > EC_5.3 intramolecular oxidoreductase (2); Enzyme classification > EC_5 isomerases > EC_5.4 intramolecular transferase (4)

Enzyme classification > EC_5 isomerases > EC_5.2 cis-trans-isomerase (4):
LOC104448677, LOC104451624, LOC104451945, LOC104453964

Enzyme classification > EC_5 isomerases > EC_5.3 intramolecular oxidoreductase (2):
LOC104417673 LOC104453070

Enzyme classification > EC_5 isomerases > EC_5.4 intramolecular transferase (4):
- LOC104456279 (2,3-dimethylmalate lyase)
- LOC104433381 (2,3-bisphosphoglycerate-independent phosphoglycerate mutase)
- Eucgr.A00869
- LOC104425144 (2,3-bisphosphoglycerate-independent phosphoglycerate mutase)
